Protein processing in endoplasmic reticulum - Selenomonas timonae
KEGG pathway stim04141
Organism: Selenomonas timonae (Prokaryotes > Bacteria > other Bacillota > Selenomonas)
Projected from a reference pathway through KEGG orthologs, so not all of it need apply to this organism.
Only part of this genome's gene assignments is listed here.
Class: Genetic Information Processing > Folding, sorting and degradation

The endoplasmic reticulum (ER) is a subcellular organelle where proteins are folded with the help of lumenal chaperones. Newly synthesized peptides enter the ER via the sec61 pore and are glycosylated. Correctly folded proteins are packaged into transport vesicles that shuttle them to the Golgi complex. Misfolded proteins are retained within the ER lumen in complex with molecular chaperones. Proteins that are terminally misfolded bind to BiP and are directed toward degradation through the proteasome in a process called ER-associated degradation (ERAD). Accumulation of misfolded proteins in the ER causes ER stress and activates a signaling pathway called the unfolded protein response (UPR). In certain severe situations, however, the protective mechanisms activated by the UPR are not sufficient to restore normal ER function and cells die by apoptosis.

## Genes
* htpG (H1B31_05215): molecular chaperone HtpG [K04079]
